Organism: Dongibacter bovis. Proteins placed by automatic annotation (unreviewed entries).

Sub-pathway: GMP from XMP (L-Gln route)
Step 1 of 1: GMP synthase (glutamine-hydrolyzing) (EC 6.3.5.2). Genes: guaA (HF878_05680, A0A848B3Z2)
  XMP + L-glutamine + ATP + H2O = GMP + L-glutamate + AMP + diphosphate + 2 H(+) [RHEA:11680]

Pathway: GMP biosynthesis (purine metabolism) in Dongibacter bovis.
